Purine nucleoside salvage in Saccharomycodes ludwigii

Class: Purine metabolism. Proteins placed by automatic annotation (unreviewed entries).

Member: purine-nucleoside phosphorylase (EC 2.4.2.1). Genes: SCODWIG_03845 (A0A376BBL7)
  a purine D-ribonucleoside + phosphate = a purine nucleobase + alpha-D-ribose 1-phosphate [RHEA:19805]
